A KEGG organism pathway
Organism: Luteolibacter sp. LG18 (Prokaryotes > Bacteria > Verrucomicrobiota > Luteolibacter)
The steps and any description are KEGG's general ones. This genome's genes are matched to them by orthology.

Reactions
- Succinate <=> Fumarate. Quinone + Succinate <=> Hydroquinone + Fumarate (R02164, EC 1.3.5.1). Catalysed by succinate dehydrogenase flavoprotein subunit: sdhA (llg_35550); succinate dehydrogenase iron-sulfur subunit: llg_35540; succinate dehydrogenase cytochrome b subunit: llg_35560.
- Pyruvate => (S)-2-Acetolactate. (S)-2-Acetolactate + CO2 <=> 2 Pyruvate (R00226, EC 2.2.1.6). Catalysed by acetolactate synthase I/II/III large subunit: ilvB (llg_22500); acetolactate synthase I/III small subunit: llg_22490.
- Crotonoyl-CoA => Butanoyl-CoA. Butanoyl-CoA + NAD+ <=> Crotonoyl-CoA + NADH + H+ (R01171, EC 1.3.1.44). Catalysed by enoyl-[acyl-carrier protein] reductase / trans-2-enoyl-CoA reductase (NAD+): fabV (llg_31410).
- Crotonoyl-CoA <=> (S)-3-Hydroxybutanoyl-CoA. (S)-3-Hydroxybutanoyl-CoA <=> Crotonoyl-CoA + H2O (R03026, EC 4.2.1.17). Catalysed by 3-hydroxyacyl-CoA dehydrogenase / enoyl-CoA hydratase / 3-hydroxybutyryl-CoA epimerase: fadJ (llg_21550).
- (S)-3-Hydroxybutanoyl-CoA <=> Acetoacetyl-CoA. (S)-3-Hydroxybutanoyl-CoA + NAD+ <=> Acetoacetyl-CoA + NADH + H+ (R01975, EC 1.1.1.35). Catalysed by 3-hydroxyacyl-CoA dehydrogenase / enoyl-CoA hydratase / 3-hydroxybutyryl-CoA epimerase: fadJ.
- (S)-3-Hydroxybutanoyl-CoA <=> (R)-3-Hydroxybutanoyl-CoA (R03276, EC 5.1.2.3). Catalysed by 3-hydroxyacyl-CoA dehydrogenase / enoyl-CoA hydratase / 3-hydroxybutyryl-CoA epimerase: fadJ.

The pathway described above: Butanoate metabolism - Luteolibacter sp. LG18
KEGG pathway lui00650
Class: Metabolism > Carbohydrate metabolism
